A KEGG organism pathway
Organism: Kluyvera sp. CRP (Prokaryotes > Bacteria > Enterobacteria > Kluyvera)
The steps and any description are KEGG's general ones. This genome's genes are matched to them by orthology.

Genes:
* fliE (K7B04_05640): flagellar hook-basal body complex protein FliE [K02408]
* fliE (K7B04_20135): flagellar hook-basal body complex protein FliE [K02408]
* fliF (K7B04_05645): flagellar M-ring protein FliF [K02409]
* fliF (K7B04_20140): flagellar M-ring protein FliF [K02409]
* K7B04_05650: flagellar motor switch protein FliG [K02410]
* fliG (K7B04_20145): flagellar motor switch protein FliG [K02410]
* K7B04_05655: flagellar assembly protein H [K02411]
* fliH (K7B04_20150): flagellar assembly protein FliH [K02411]
* fliI (K7B04_05660): flagellar protein export ATPase FliI [K02412; EC 7.4.2.8]
* fliI (K7B04_20155): flagellum-specific ATP synthase FliI [K02412; EC 7.4.2.8]
* fliJ (K7B04_20160): flagella biosynthesis chaperone FliJ [K02413]
* K7B04_20165: flagellar hook-length control protein FliK [K02414]
* fliL (K7B04_20170): flagellar basal body-associated protein FliL [K02415]
* K7B04_05805: flagellar basal body-associated FliL family protein [K02415]
* K7B04_05630: FliM/FliN family flagellar motor switch protein [K02416]
* fliM (K7B04_20175): flagellar motor switch protein FliM [K02416]
* fliN (K7B04_05625): flagellar motor switch protein FliN [K02417]
* fliN (K7B04_20180): flagellar motor switch protein FliN [K02417]
* fliO (K7B04_20185): flagellar biosynthetic protein FliO [K02418]
* fliP (K7B04_05620): flagellar type III secretion system pore protein FliP [K02419]
* fliP (K7B04_20190): flagellar type III secretion system pore protein FliP [K02419]
* fliQ (K7B04_05615): flagellar biosynthesis protein FliQ [K02420]
* fliQ (K7B04_20195): flagellar biosynthesis protein FliQ [K02420]
* fliR (K7B04_05610): flagellar biosynthetic protein FliR [K02421]
* fliR (K7B04_20200): flagellar type III secretion system protein FliR [K02421]
* K7B04_19825: flagellar protein FlhE [K03516]
* K7B04_05600: flagellar biosynthesis protein FlhA [K02400]
* flhA (K7B04_19830): flagellar biosynthesis protein FlhA [K02400]
* flhB (K7B04_05605): flagellar type III secretion system protein FlhB [K02401]
* flhB (K7B04_19835): flagellar type III secretion system protein FlhB [K02401]
* flgA (K7B04_05705): flagellar basal body P-ring formation protein FlgA [K02386]
* flgA (K7B04_14545): flagellar basal body P-ring formation protein FlgA [K02386]
* flgB (K7B04_05710): flagellar basal body rod protein FlgB [K02387]
* flgB (K7B04_14550): flagellar basal body rod protein FlgB [K02387]
* flgC (K7B04_05715): flagellar basal body rod protein FlgC [K02388]
* flgC (K7B04_14555): flagellar basal body rod protein FlgC [K02388]
* flgD (K7B04_05720): flagellar hook assembly protein FlgD [K02389]
* flgD (K7B04_14560): flagellar hook assembly protein FlgD [K02389]
* flgE (K7B04_05725): flagellar basal body protein FlgE [K02390]
* flgE (K7B04_14565): flagellar hook protein FlgE [K02390]
* K7B04_05730: flagellar basal body rod protein FlgF [K02391]
* K7B04_14570: flagellar basal body rod protein FlgF [K02391]
* flgG (K7B04_05735): flagellar basal-body rod protein FlgG [K02392]
* flgG (K7B04_14575): flagellar basal-body rod protein FlgG [K02392]
* flgH (K7B04_05740): flagellar basal body L-ring protein FlgH [K02393]
* flgH (K7B04_14580): flagellar basal body L-ring protein FlgH [K02393]
* K7B04_05745: flagellar basal body P-ring protein FlgI [K02394]
* K7B04_14585: flagellar basal body P-ring protein FlgI [K02394]
* K7B04_05750: rod-binding protein [K02395]
* flgJ (K7B04_14590): flagellar assembly peptidoglycan hydrolase FlgJ [K02395]
* flgK (K7B04_05755): flagellar hook-associated protein FlgK [K02396]
* flgK (K7B04_14595): flagellar hook-associated protein FlgK [K02396]
* flgL (K7B04_14600): flagellar hook-associated protein FlgL [K02397]
* flgL (K7B04_05760): flagellar hook-associated protein FlgL [K02397]
* K7B04_05780: lateral flagellin LafA [K02406]
* K7B04_20110: FliC/FljB family flagellin [K02406]
* fliD (K7B04_20115): flagellar filament capping protein FliD [K02407]
* fliS (K7B04_05790): flagellar export chaperone FliS [K02422]
* fliS (K7B04_20120): flagellar export chaperone FliS [K02422]
* fliT (K7B04_20125): flagella biosynthesis regulatory protein FliT [K02423]
* motA (K7B04_05815): flagellar motor stator protein MotA [K02556]
* motA (K7B04_19900): flagellar motor stator protein MotA [K02556]
* lafU (K7B04_05820): putative lateral flagellar export/assembly protein LafU [K02557]
* motB (K7B04_19895): flagellar motor protein MotB [K02557]
* flgM (K7B04_14540): anti-sigma-28 factor FlgM [K02398]
* flgM (K7B04_05700): flagellar biosynthesis anti-sigma factor FlgM [K02398]
* flgN (K7B04_14535): flagellar export chaperone FlgN [K02399]
* K7B04_05695: flagellar protein FlgN [K02399]
* tcyJ (K7B04_20095): cystine ABC transporter substrate-binding protein [K02424]
* fliZ (K7B04_20100): flagella biosynthesis regulatory protein FliZ [K02425]
* rpoD (K7B04_08505): RNA polymerase sigma factor RpoD [K03086]
* flhD (K7B04_19910): flagellar transcriptional regulator FlhD [K02403]
* flhC (K7B04_19905): flagellar transcriptional regulator FlhC [K02402]
* rpoN (K7B04_07870): RNA polymerase factor sigma-54 [K03092]
* K7B04_05635: sigma-54 dependent transcriptional regulator [K10943]
* K7B04_05810: FliA/WhiG family RNA polymerase sigma factor [K02405]
* K7B04_20105: RNA polymerase sigma factor FliA [K02405]

This pathway is Flagellar assembly - Kluyvera sp. CRP.
KEGG pathway klu02040
Class: Cellular Processes > Cell motility
